One subsystem of AGORA2 Dolosigranulum pigrum ATCC 51524, a genome-scale metabolic model of Dolosigranulum pigrum ATCC 51524, version 2.01: 4 reactions and 1 gene.

1. geranylgeranyltranstransferase, EC 2.5.1.81
   2-trans,6-trans,10-trans-geranylgeranyl diphosphate(3-) + Isopentenyl diphosphate => all-trans-Pentaprenyl diphosphate + Diphosphate  (cytosol)
   Genes: HMPREF9703_RS01755

2. trans-pentaprenyltranstransferase, EC 2.5.1.90
   Isopentenyl diphosphate + all-trans-Pentaprenyl diphosphate => all-trans-Hexaprenyl diphosphate + Diphosphate  (cytosol)
   Genes: HMPREF9703_RS01755

3. trans-hexaprenyltranstransferase, EC 2.5.1.30
   all-trans-Hexaprenyl diphosphate + Isopentenyl diphosphate => all-trans-Heptaprenyl diphosphate + Diphosphate  (cytosol)
   Genes: HMPREF9703_RS01755 and unknown gene

4. all-trans-Heptaprenyltransferase, EC 2.5.1.90
   all-trans-Heptaprenyl diphosphate + Isopentenyl diphosphate => all-trans-Octaprenyl diphosphate + Diphosphate  (cytosol)

Subsystem: Terpenoid backbone biosynthesis